Threonine biosynthesis in Gottfriedia acidiceleris LH14

Genome GCF_023115465.1 (Bacilli); 3 of 3 orthologous groups present.

- ThrB, Homoserine kinase (COG0083; EC 2.7.1.39): MY490_RS12080 (WP_248265944.1, 302 aa)
  L-homoserine + ATP = O-phospho-L-homoserine + ADP + H(+)
- SrkA, Homoserine kinase (COG2334; EC 2.7.1.39): MY490_RS02340 (WP_248267820.1, 321 aa), MY490_RS17770 (WP_248266866.1, 301 aa)
  L-homoserine + ATP = O-phospho-L-homoserine + ADP + H(+)
- ThrC, Threonine synthase (COG0498; EC 4.2.3.1): MY490_RS12085 (WP_248265945.1, 352 aa)
  O-phospho-L-homoserine + H2O = L-threonine + phosphate
